Pathway: Fructose and mannose metabolism - Scleropages formosus (Asian bonytongue)
KEGG pathway sfm00051
Organism: Scleropages formosus (Asian bonytongue) (Eukaryotes > Animals > Fishes > other Teleostei)
Genes are placed on KEGG's reference pathway by orthology. The organism may not use every step.
Class: Metabolism > Carbohydrate metabolism

## GDP-Man biosynthesis, Man => GDP-Man (module M01015, complete in this genome)
(1) D-Mannose => D-Mannose 6-phosphate. ATP + D-Mannose <=> ADP + D-Mannose 6-phosphate (R01326, EC 2.7.1.1). Catalysed by hexokinase: hkdc1 (108932826), hk1 (108932827), hk2 (108940326).
(2) D-Mannose 6-phosphate <=> D-Mannose 1-phosphate (R01818, EC 5.4.2.8). Catalysed by phosphomannomutase: pmm2 (108926211), pmm1 (108940159).
(3) D-Mannose 1-phosphate => GDP-mannose. GTP + D-Mannose 1-phosphate <=> Diphosphate + GDP-mannose (R00885, EC 2.7.7.13). Catalysed by mannose-1-phosphate guanylyltransferase: gmppb (108918188), gmppa (108928888).

## GDP-L-Fuc biosynthesis, GDP-Man => GDP-L-Fuc (module M01016, complete in this genome)
(1) GDP-mannose => GDP-4-dehydro-6-deoxy-D-mannose. GDP-mannose <=> GDP-4-dehydro-6-deoxy-D-mannose + H2O (R00888, EC 4.2.1.47). Catalysed by GDPmannose 4,6-dehydratase: gmds (108939305).
(2) GDP-4-dehydro-6-deoxy-D-mannose => GDP-L-fucose. GDP-L-fucose + NADP+ <=> GDP-4-dehydro-6-deoxy-D-mannose + NADPH + H+ (R05692, EC 1.1.1.271). Catalysed by GDP-L-fucose synthase: gfus.1 (108932637).

## Further reactions
- D-Fructose 6-phosphate <=> D-Mannose 6-phosphate. D-Mannose 6-phosphate <=> D-Fructose 6-phosphate (R00772, EC 5.3.1.8). Catalysed by mannose-6-phosphate isomerase: mpi (108942369).
- D-Fructose => D-Fructose 6-phosphate. ATP + D-Fructose <=> ADP + D-Fructose 6-phosphate (R00760, EC 2.7.1.1). Catalysed by hexokinase: hkdc1, hk1, hk2.
- D-Fructose 6-phosphate => D-Fructose 1,6-bisphosphate. ATP + D-Fructose 6-phosphate <=> ADP + D-Fructose 1,6-bisphosphate (R00756, EC 2.7.1.11). Catalysed by 6-phosphofructokinase 1: pfkmb (108918432), pfkla (108918690), pfklb (108929442), pfkp (108937687), 108939069.
- D-Fructose 1,6-bisphosphate => D-Fructose 6-phosphate. D-Fructose 1,6-bisphosphate + H2O <=> D-Fructose 6-phosphate + Orthophosphate (R00762, EC 3.1.3.11). Catalysed by fructose-1,6-bisphosphatase I: 108925027, fbp2 (108938396), fbp1a (108938460).
- D-Fructose 1,6-bisphosphate <=> D-Glyceraldehyde 3-phosphate. D-Fructose 1,6-bisphosphate <=> Glycerone phosphate + D-Glyceraldehyde 3-phosphate (R01068, EC 4.1.2.13). Catalysed by fructose-bisphosphate aldolase, class I: aldocb (108921261), 108932083, aldoab (108932996), aldob (108935938), 108941658.
- D-Glyceraldehyde 3-phosphate <=> Glycerone phosphate (R01015, EC 5.3.1.1). Catalysed by triosephosphate isomerase (TIM): tpi1b (108922087).
- beta-D-Fructose 2,6-bisphosphate => D-Fructose 6-phosphate. beta-D-Fructose 2,6-bisphosphate + H2O <=> D-Fructose 6-phosphate + Orthophosphate (R00763, EC 3.1.3.46). Catalysed by 6-phosphofructo-2-kinase / fructose-2,6-biphosphatase 3: pfkfb3 (108931636), 108935881; fructose-2,6-bisphosphatase: tigar (108918659); 6-phosphofructo-2-kinase / fructose-2,6-biphosphatase 1: 108918446, pfkfb1 (108939415); 6-phosphofructo-2-kinase / fructose-2,6-biphosphatase 2: pfkfb2b (108918532), 108939355; 6-phosphofructo-2-kinase / fructose-2,6-biphosphatase 4: 108929837, pfkfb4b (108936986).
- D-Fructose => D-Fructose 1-phosphate. ATP + D-Fructose <=> ADP + D-Fructose 1-phosphate (R00866, EC 2.7.1.3). Catalysed by ketohexokinase: khk (108933631).
- D-Fructose 1-phosphate <=> Glycerone phosphate + D-Glyceraldehyde (R02568, EC 4.1.2.13). Catalysed by fructose-bisphosphate aldolase, class I: aldocb, 108932083, aldoab, aldob, 108941658.
- D-Glyceraldehyde => D-Glyceraldehyde 3-phosphate. ATP + D-Glyceraldehyde <=> ADP + D-Glyceraldehyde 3-phosphate (R01059, EC 2.7.1.28). Catalysed by triose/dihydroxyacetone kinase / FAD-AMP lyase (cyclizing): tkfc (108924172).
- beta-D-Fructose 2,6-bisphosphate => beta-D-Fructose 6-phosphate. beta-D-Fructose 2,6-bisphosphate + H2O <=> beta-D-Fructose 6-phosphate + Orthophosphate (R02731, EC 3.1.3.46). Catalysed by 6-phosphofructo-2-kinase / fructose-2,6-biphosphatase 3: pfkfb3, 108935881; fructose-2,6-bisphosphatase: tigar.
- D-Sorbitol <=> D-Fructose. D-Sorbitol + NAD+ <=> D-Fructose + NADH + H+ (R00875, EC 1.1.1.14). Catalysed by L-iditol 2-dehydrogenase: sord (108926697).
- D-Sorbitol <=> alpha-D-Glucose. D-Sorbitol + NADP+ <=> alpha-D-Glucose + NADPH + H+ (R01787, EC 1.1.1.21). Catalysed by aldehyde reductase: 108920995, 108931984.
- L-Fucose => L-Fucose 1-phosphate. ATP + L-Fucose <=> ADP + L-Fucose 1-phosphate (R03161, EC 2.7.1.52). Catalysed by fucokinase: fcsk (108934685).
- L-Fucose 1-phosphate <=> GDP-L-fucose. GTP + L-Fucose 1-phosphate <=> Diphosphate + GDP-L-fucose (R01951, EC 2.7.7.30). Catalysed by fucose-1-phosphate guanylyltransferase: fpgt (108934185).
- L-Fuconate => 2-Dehydro-3-deoxy-L-fuconate. L-Fuconate <=> 2-Dehydro-3-deoxy-L-fuconate + H2O (R03688, EC 4.2.1.68). Catalysed by L-fuconate dehydratase: enosf1 (108937089).

## Compounds on the reference map, across all species
D-Fructose 6-phosphate; D-Fructose; GDP-mannose; Glycerone phosphate; D-Glyceraldehyde 3-phosphate; D-Mannose; (S)-Lactate; L-Sorbose; alpha-D-Glucose; D-Mannose 6-phosphate; GDP-L-fucose; D-Fructose 1,6-bisphosphate; Mannitol; (S)-Lactaldehyde; Mannan; L-Rhamnose; D-Glyceraldehyde; D-Mannose 1-phosphate; D-Mannitol 1-phosphate; beta-D-Fructose 2,6-bisphosphate; D-Sorbitol; L-Rhamnulose; GDP-D-mannuronate; L-Fucose; D-Fructose 1-phosphate; Sorbitol 6-phosphate; L-Fuculose 1-phosphate; L-Rhamnulose 1-phosphate; GDP-4-dehydro-6-deoxy-D-mannose; Fructan; D-Allose; L-Fuconate; L-Fuculose; (Alginate)n; L-Rhamnonate; L-Rhamnofuranose; 1,4-beta-D-Mannan; Sorbose 1-phosphate; D-Allose 6-phosphate; GDP-6-deoxy-D-talose; L-Fucose 1-phosphate; L-Rhamnono-1,4-lactone; GDP-6-deoxy-D-mannose; beta-D-Fructose 2-phosphate; 2-Dehydro-3-deoxy-L-fuconate; 2-Dehydro-3-deoxy-L-rhamnonate; (beta-D-Mannuronate)n; Oligouronide with 4-deoxy-alpha-L-erythro-hex-4-enopyranuronosyl group; ADP-mannose; 2-(alpha-D-Mannosyl)-3-phosphoglycerate; 2-O-(alpha-D-Mannosyl)-D-glycerate; L-Fucono-1,5-lactone; D-Allulose 6-phosphate; 2,4-Diketo-3-deoxy-L-fuconate; beta-L-Fucopyranose

## Modules complete in this genome
- GDP-L-Fuc biosynthesis, GDP-Man => GDP-L-Fuc (M01016)
- GDP-Man biosynthesis, Man => GDP-Man (M01015)
- GDP-Man biosynthesis, Fru-6P => GDP-Man (M01000)

## Related pathways
- Glycolysis / Gluconeogenesis; Galactose metabolism; Ascorbate and aldarate metabolism; N-Glycan biosynthesis; Amino sugar and nucleotide sugar metabolism; Pyruvate metabolism
